Chromatin organisation > DNA methylation > RNA-independent DNA methylation > ASI1-AIPP1-EDM2 chromatin silencing regulator complex
Brassica oleracea, MapMan bin assignment (PLAZA 5.0)

Identifier: 12.5.2.5
Parent bin: Chromatin organisation > DNA methylation > RNA-independent DNA methylation
Child terms with annotated genes: Chromatin organisation > DNA methylation > RNA-independent DNA methylation > ASI1-AIPP1-EDM2 chromatin silencing regulator complex > component ASI1/IBM2 (4); Chromatin organisation > DNA methylation > RNA-independent DNA methylation > ASI1-AIPP1-EDM2 chromatin silencing regulator complex > component AIPP1/EDM3 (1); Chromatin organisation > DNA methylation > RNA-independent DNA methylation > ASI1-AIPP1-EDM2 chromatin silencing regulator complex > component EDM2 (2)

Chromatin organisation > DNA methylation > RNA-independent DNA methylation > ASI1-AIPP1-EDM2 chromatin silencing regulator complex > component ASI1/IBM2 (4):
- BolC3t13088H
- BolC5t33830H
- BolC9t53599H
- BolC9t59364H

Chromatin organisation > DNA methylation > RNA-independent DNA methylation > ASI1-AIPP1-EDM2 chromatin silencing regulator complex > component AIPP1/EDM3 (1):
BolC5t29205H

Chromatin organisation > DNA methylation > RNA-independent DNA methylation > ASI1-AIPP1-EDM2 chromatin silencing regulator complex > component EDM2 (2):
BolC2t07721H, BolC7t44409H
